# Protein modification > phosphorylation > protein aspartate phosphatase superfamily > FCP phosphatase families > subcluster E phosphatase

Organism: Asparagus officinalis
Source: MapMan bin assignment (PLAZA 5.0)

Genes assigned to this bin (3):
- evm.TU.AsparagusV1_02.250.V1.1
- evm.TU.AsparagusV1_07.465.V1.1
- evm.TU.AsparagusV1_08.373.V1.1

Identifier: 18.4.26.1.3
Parent bin: Protein modification > phosphorylation > protein aspartate phosphatase superfamily > FCP phosphatase families
